A KEGG organism pathway
Organism: Streptomyces okerensis (Prokaryotes > Bacteria > Actinomycetota > Streptomyces)
Genes are placed on KEGG's reference pathway by orthology. The organism may not use every step.
Only part of this genome's gene assignments is listed here.

## Reactions
Succinate + Quinone => Fumarate + Hydroquinone. Quinone + Succinate <=> Hydroquinone + Fumarate (R02164, EC 1.3.5.1). Catalysed by succinate dehydrogenase cytochrome b subunit: sdhC (ACE1N8_21830).
Ubiquinone + NADH + H+ => Ubiquinol + NAD+. Ubiquinone + NADH + H+ + 4 H+ <=> Ubiquinol + NAD+ + 4 H+ (R11945, EC 7.1.1.2). Catalysed by NADH-quinone oxidoreductase subunit A: ACE1N8_20370, ACE1N8_20575; NADH-quinone oxidoreductase subunit E: nuoE (ACE1N8_20390); NADH-quinone oxidoreductase subunit K: nuoK (ACE1N8_20420), nuoK (ACE1N8_20605); NADH-quinone oxidoreductase subunit N: nuoN (ACE1N8_20435), ACE1N8_20620.

## Other genes on the map
cydB (ACE1N8_17240): cytochrome bd ubiquinol oxidase subunit II [K00426; EC 7.1.1.7]
atpB (ACE1N8_24555): F-type H+-transporting ATPase subunit a [K02108]
atpE (ACE1N8_24560): F-type H+-transporting ATPase subunit c [K02110]
atpA (ACE1N8_24575): F-type H+/Na+-transporting ATPase subunit alpha [K02111; EC 7.1.2.2, 7.2.2.1]
atpD (ACE1N8_24585): F-type H+/Na+-transporting ATPase subunit beta [K02112; EC 7.1.2.2, 7.2.2.1]
ctaD (ACE1N8_07255): cytochrome c oxidase subunit I [K02274; EC 7.1.1.9]
ctaD (ACE1N8_09455): cytochrome c oxidase subunit I [K02274; EC 7.1.1.9]
ctaD (ACE1N8_09565): cytochrome c oxidase subunit I [K02274; EC 7.1.1.9]
ctaD (ACE1N8_23680): cytochrome c oxidase subunit I [K02274; EC 7.1.1.9]
coxB (ACE1N8_09460): cytochrome c oxidase subunit II [K02275; EC 7.1.1.9]
ppk2 (ACE1N8_33940): polyphosphate kinase [K22468; EC 2.7.4.34]

This pathway is Oxidative phosphorylation - Streptomyces okerensis.
KEGG pathway soke00190
Class: Metabolism > Energy metabolism

## Modules complete in this genome
NADH:quinone oxidoreductase, prokaryotes (M00144)
Succinate dehydrogenase, prokaryotes (M00149)
Cytochrome c oxidase, prokaryotes (M00155)
F-type ATPase, prokaryotes and chloroplasts (M00157)
